EMBL GEMs Loktanella litorea DSM 29433: Transport
Organism: Loktanella litorea DSM 29433
59 reactions and 46 genes.
The model file names no subsystems; reactions are grouped by the subsystem or pathway that their identifiers have in BiGG, VMH, KEGG or MetaCyc, so a group may be only a fragment of its pathway.

1. 2 Phosphoglycolate transport inout via proton symport
   H+ [extracellular space] + 2-Phosphoglycolate [extracellular space] ⇌ 2-Phosphoglycolate [cytosol] + H+ [cytosol]

2. 3  AMP transport inout via proton symport
   3'-AMP [extracellular space] + H+ [extracellular space] ⇌ H+ [cytosol] + 3'-AMP [cytosol]

3. 3  CMP transport in via proton symport
   3'-cmp [extracellular space] + H+ [extracellular space] ⇌ H+ [cytosol] + 3'-cmp [cytosol]

4. Guanosine 3  phsophate transport inout via proton symport
   3'-GMP [extracellular space] + H+ [extracellular space] ⇌ H+ [cytosol] + 3'-GMP [cytosol]

5. 3  UMP transport in via proton symport
   3'-UMP [extracellular space] + H+ [extracellular space] ⇌ H+ [cytosol] + 3'-UMP [cytosol]

6. 4 aminobenzoate extracellular to cytosol
   4-Aminobenzoate [extracellular space] ⇌ 4-Aminobenzoate [cytosol]

7. L-arabinose transport via proton symport
   L-Arabinose [extracellular space] + H+ [extracellular space] ⇌ L-Arabinose [cytosol] + H+ [cytosol]
   Genes: WP_090206604.1

8. L asparagine reversible transport via proton symport
   L-Asparagine [extracellular space] + H+ [extracellular space] ⇌ L-Asparagine [cytosol] + H+ [cytosol]

9. Butanesulfonate transport via ABC system
   ATP [cytosol] + H2O [cytosol] + Butanesulfonate [extracellular space] → ADP [cytosol] + H+ [cytosol] + Phosphate [cytosol] + Butanesulfonate [cytosol]

10. Cadminum transport out via antiport
   Cadmium [cytosol] + H+ [extracellular space] + Potassium [extracellular space] → H+ [cytosol] + Potassium [cytosol] + Cadmium [extracellular space]

11. Choline sulfate transport in via ABC system
   ATP [cytosol] + H2O [cytosol] + Choline sulfate [extracellular space] → ADP [cytosol] + H+ [cytosol] + Phosphate [cytosol] + Choline sulfate [cytosol]

12. Citrate transport in via Ni complex
   Citrate [extracellular space] + H+ [extracellular space] + Nickel [extracellular space] → Citrate [cytosol] + H+ [cytosol] + Nickel [cytosol]

13. Citrate transport in via Co complex
   Citrate [extracellular space] + Co2+ [extracellular space] + H+ [extracellular space] → Citrate [cytosol] + Co2+ [cytosol] + H+ [cytosol]

14. Copper export via ATPase, EC 3.6.3.4
   ATP [cytosol] + Cu2+ [cytosol] + H2O [cytosol] → ADP [cytosol] + H+ [cytosol] + Phosphate [cytosol] + Cu2+ [extracellular space]
   Genes: WP_090210680.1

15. Diacetyl transport out via proton antiport
   H+ [extracellular space] + Diacetyl [cytosol] → H+ [cytosol] + Diacetyl [extracellular space]

16. Dodecanoate transport via proton symport
   Dodecanoate (n-C12:0) [periplasm] + H+ [periplasm] → Dodecanoate (n-C12:0) [cytosol] + H+ [cytosol]
   Genes: WP_090204105.1

17. Dextrin transport in via proton symport
   H+ [extracellular space] + Dextrin [extracellular space] → H+ [cytosol] + Dextrin [cytosol]

18. Ethanesulfonate transport via ABC system
   ATP [cytosol] + H2O [cytosol] + Ethanesulfonate [extracellular space] → ADP [cytosol] + H+ [cytosol] + Phosphate [cytosol] + Ethanesulfonate [cytosol]

19. Iron (II) transport via ABC system
   ATP [cytosol] + H2O [cytosol] + Fe2+ [extracellular space] → ADP [cytosol] + Fe2+ [cytosol] + H+ [cytosol] + Phosphate [cytosol]
   Genes: WP_090205390.1 or (WP_090204114.1 and WP_090208501.1)

20. Iron (III) transport via ABC system, EC 3.6.3.30
   ATP [cytosol] + H2O [cytosol] + Fe3+ [extracellular space] → ADP [cytosol] + Fe3+ [cytosol] + H+ [cytosol] + Phosphate [cytosol]
   Genes: WP_090204114.1 and WP_090208501.1

21. D-fructose transport via PEP:Pyr PTS
   Phosphoenolpyruvate [cytosol] + D-Fructose [extracellular space] → D-Fructose 1-phosphate [cytosol] + Pyruvate [cytosol]
   Genes: WP_090208409.1

22. D-galactonate transport via proton symport, reversible
   D-Galactonate [extracellular space] + H+ [extracellular space] ⇌ D-Galactonate [cytosol] + H+ [cytosol]

23. D-glucose transport via ABC system, EC 3.6.3.17
   ATP [cytosol] + H2O [cytosol] + D-Glucose [extracellular space] → ADP [cytosol] + D-Glucose [cytosol] + H+ [cytosol] + Phosphate [cytosol]
   Genes: WP_090207197.1 and WP_090209542.1 and WP_090209547.1

24. D-glucuronate transport via proton symport, reversible
   D-Glucuronate [extracellular space] + H+ [extracellular space] ⇌ D-Glucuronate [cytosol] + H+ [cytosol]

25. L-glutamate transport via ABC system, EC 3.6.3.21
   ATP [cytosol] + H2O [cytosol] + L-Glutamate [extracellular space] → ADP [cytosol] + L-Glutamate [cytosol] + H+ [cytosol] + Phosphate [cytosol]
   Genes: WP_090208837.1 and WP_090208840.1

26. Glycine transport via ABC system
   ATP [cytosol] + H2O [cytosol] + Glycine [periplasm] → ADP [cytosol] + Glycine [cytosol] + H+ [cytosol] + Phosphate [cytosol]
   Genes: (WP_090202469.1 and WP_090202472.1 and WP_090202474.1 and WP_090207265.1) or (WP_090205143.1 and WP_090205145.1 and WP_090205151.1 and WP_090205157.1 and WP_090205160.1)

27. Glycine betaine transport via proton symport, reversible
   Glycine betaine [extracellular space] + H+ [extracellular space] ⇌ Glycine betaine [cytosol] + H+ [cytosol]
   Genes: WP_090205498.1

28. H2CO3TP
   Carbonic acid [extracellular space] ⇌ Carbonic acid [cytosol]

29. Hexadecanoate transport via proton symport
   H+ [periplasm] + Hexadecanoate (n-C16:0) [periplasm] → H+ [cytosol] + Hexadecanoate (n-C16:0) [cytosol]
   Genes: WP_090204135.1

30. Hexanesulfonate transport via ABC system
   ATP [cytosol] + H2O [cytosol] + Hexanesulfonate [extracellular space] → ADP [cytosol] + H+ [cytosol] + Phosphate [cytosol] + Hexanesulfonate [cytosol]

31. Indoleacetaldehyde transport  extracellular
   Indole 3 acetaldehyde [cytosol] ⇌ Indole 3 acetaldehyde [extracellular space]

32. Isethionate transport via ABC system
   ATP [cytosol] + H2O [cytosol] + Isethionate [extracellular space] → ADP [cytosol] + H+ [cytosol] + Phosphate [cytosol] + Isethionate [cytosol]

33. L lysine transport out via proton antiport reversible
   L-Lysine [cytosol] + H+ [extracellular space] → H+ [cytosol] + L-Lysine [extracellular space]
   Genes: WP_090209250.1

34. D malate transport in via proton symport
   H+ [extracellular space] + D-Malate [extracellular space] → H+ [cytosol] + D-Malate [cytosol]

35. Maltose transport via ABC system, EC 3.6.3.19
   ATP [cytosol] + H2O [cytosol] + Maltose [extracellular space] → ADP [cytosol] + H+ [cytosol] + Maltose [cytosol] + Phosphate [cytosol]
   Genes: WP_090207197.1 and WP_090209542.1 and WP_090209547.1

36. MALTHPabc
   ATP [cytosol] + H2O [cytosol] + Maltoheptaose [extracellular space] → ADP [cytosol] + H+ [cytosol] + Maltoheptaose [cytosol] + Phosphate [cytosol]
   Genes: WP_090207197.1 and WP_090209542.1 and WP_090209547.1

37. Mannotetraose transport via ABC transporter
   ATP [cytosol] + H2O [cytosol] + Mannotetraose [extracellular space] → ADP [cytosol] + H+ [cytosol] + Phosphate [cytosol] + Mannotetraose [cytosol]

38. Magnesium transport in/out via permease (no H+)
   Magnesium [extracellular space] → Magnesium [cytosol]
   Genes: WP_090203681.1

39. Ammonia ireversible transport (periplasm)
   H+ [periplasm] + Ammonium [periplasm] → H+ [cytosol] + Ammonium [cytosol]
   Genes: WP_090210105.1

40. O-antigen unit (O5) translocase
   H+ [periplasm] + Undecaprenyl diphosphate galactose-rhamnose-mannose-abequose-acetyl [cytosol] → H+ [cytosol] + Undecaprenyl diphosphate galactose-rhamnose-mannose-abequose-acetyl [periplasm]

41. O-antigen unit (O5) translocase
   Undecaprenyl diphosphate galactose-rhamnose-mannose-abequose-acetyl [periplasm] → Undecaprenyl diphosphate galactose-rhamnose-mannose-abequose-acetyl [extracellular space]

42. Phosphate transport via ABC system, EC 3.6.3.27
   ATP [cytosol] + H2O [cytosol] + Phosphate [extracellular space] → ADP [cytosol] + H+ [cytosol] + 2 Phosphate [cytosol]
   Genes: WP_090205190.1 or (WP_090205181.1 and WP_090205184.1 and WP_090205187.1 and WP_090205190.1)

43. Putrescine transport via ABC system, EC 3.6.3.31
   ATP [cytosol] + H2O [cytosol] + Putrescine [extracellular space] → ADP [cytosol] + H+ [cytosol] + Phosphate [cytosol] + Putrescine [cytosol]
   Genes: WP_090202496.1 and WP_090202500.1 and WP_090202503.1 and WP_090202507.1

44. Agmatine/putrescine antiporter (periplasm)
   Putrescine [cytosol] + Agmatine [periplasm] ⇌ Agmatine [cytosol] + Putrescine [periplasm]

45. Raffinose transport in via proton symport
   H+ [extracellular space] + Raffinose [extracellular space] → H+ [cytosol] + Raffinose [cytosol]

46. D-ribose transport via ABC system, EC 3.6.3.17
   ATP [cytosol] + H2O [cytosol] + D-Ribose [extracellular space] → ADP [cytosol] + H+ [cytosol] + Phosphate [cytosol] + D-Ribose [cytosol]
   Genes: WP_090207197.1 and WP_090209542.1 and WP_090209547.1

47. L-serine transport via ABC system (periplasm)
   ATP [cytosol] + H2O [cytosol] + L-Serine [periplasm] → ADP [cytosol] + H+ [cytosol] + Phosphate [cytosol] + L-Serine [cytosol]
   Genes: WP_090205143.1 and WP_090205145.1 and WP_090205151.1 and WP_090205157.1 and WP_090205160.1

48. Sulfate transport in via proton symport
   H+ [extracellular space] + Sulfate [extracellular space] → H+ [cytosol] + Sulfate [cytosol]
   Genes: WP_090210293.1

49. Sulfur diffusion
   Sulfur [extracellular space] ⇌ Sulfur [cytosol]
   Genes: none (spontaneous)

50. Sucrose ABC transporter (periplasm)
   ATP [cytosol] + H2O [cytosol] + Sucrose [periplasm] → ADP [cytosol] + H+ [cytosol] + Phosphate [cytosol] + Sucrose [cytosol]
   Genes: WP_090203338.1 and WP_090205645.1 and WP_090205646.1 and WP_090207668.1

51. Sulfoacetate transport via ABC system
   ATP [cytosol] + H2O [cytosol] + Sulfoacetate [extracellular space] → ADP [cytosol] + H+ [cytosol] + Phosphate [cytosol] + Sulfoacetate [cytosol]

52. Tartrate/succinate antiporter
   Succinate [cytosol] + L-tartrate [extracellular space] ⇌ L-tartrate [cytosol] + Succinate [extracellular space]

53. Taurine transport via ABC system, EC 3.6.3.36
   ATP [cytosol] + H2O [cytosol] + Taurine [extracellular space] → ADP [cytosol] + H+ [cytosol] + Phosphate [cytosol] + Taurine [cytosol]
   Genes: WP_090203362.1 and WP_090203365.1 and WP_090207380.1

54. Thiamine transport via ABC system
   ATP [cytosol] + H2O [cytosol] + Thiamin [extracellular space] → ADP [cytosol] + H+ [cytosol] + Phosphate [cytosol] + Thiamin [cytosol]
   Genes: WP_090208751.1 and WP_090208752.1 and WP_090208755.1

55. Trehalose  transport via ABC system
   ATP [cytosol] + H2O [cytosol] + Trehalose [extracellular space] → ADP [cytosol] + H+ [cytosol] + Phosphate [cytosol] + Trehalose [cytosol]
   Genes: WP_090207197.1 and WP_090209542.1 and WP_090209547.1

56. Trehalose transport via PEP:Pyr PTS, EC 2.7.1.69
   Phosphoenolpyruvate [cytosol] + Trehalose [extracellular space] → Pyruvate [cytosol] + Alpha,alpha'-Trehalose 6-phosphate [cytosol]

57. L tryptophan reversible transport via proton symport
   H+ [extracellular space] + L-Tryptophan [extracellular space] ⇌ H+ [cytosol] + L-Tryptophan [cytosol]

58. Tetradecanoate transport via proton symport
   H+ [periplasm] + Tetradecanoate (n-C14:0) [periplasm] → H+ [cytosol] + Tetradecanoate (n-C14:0) [cytosol]
   Genes: WP_090204105.1

59. Xanthine transport in via proton symport
   H+ [extracellular space] + Xanthine [extracellular space] → H+ [cytosol] + Xanthine [cytosol]
   Genes: WP_090204194.1